Organism: Gordonia insulae. Proteins placed by automatic annotation (unreviewed entries).

Sub-pathway: alpha-ribazole from 5,6-dimethylbenzimidazole
Step 1 of 2: nicotinate-nucleotide--dimethylbenzimidazole phosphoribosyltransferase (EC 2.4.2.21). Genes: cobT (D7316_00220, A0A3G8JEP1)
  5,6-dimethylbenzimidazole + nicotinate beta-D-ribonucleotide = alpha-ribazole 5'-phosphate + nicotinate + H(+) [RHEA:11196]

Pathway: alpha-ribazole biosynthesis (nucleoside biosynthesis) in Gordonia insulae.
